A KEGG organism pathway
Organism: Brevibacillus parabrevis (Prokaryotes > Bacteria > Bacilli > Brevibacillus)
Projected from a reference pathway through KEGG orthologs, so not all of it need apply to this organism.

Reactions
* Homogentisate => 4-Maleylacetoacetate. Homogentisate + Oxygen <=> 4-Maleylacetoacetate (R02519, EC 1.13.11.5). Catalysed by homogentisate 1,2-dioxygenase: PSE45_19045.
* Acrylamide => Acrylic acid. Acrylic acid + Ammonia <=> Acrylamide + H2O (R05551, EC 3.5.1.4). Catalysed by amidase: PSE45_12705.
* 2-Phenylacetamide => Phenylacetic acid. 2-Phenylacetamide + H2O <=> Phenylacetic acid + Ammonia (R02540, EC 3.5.1.4). Catalysed by amidase: PSE45_12705.

The pathway described above: Styrene degradation - Brevibacillus parabrevis
KEGG pathway bpab00643
Class: Metabolism > Xenobiotics biodegradation and metabolism
